Predicted complex IPO11-XPOT
Organism: Homo sapiens
Complex Portal accession: CPX-13150

Components:
1. XPOT (Exportin-T, UniProt O43592)
2. IPO11 (Importin-11, UniProt Q9UI26)

hu.MAP: huMAP3_09228.1
Evidence: machine learning method evidence used in automatic assertion (ECO:0008004)